Lipoprotein biosynthesis (diacylglyceryl transfer) in Alistipes timonensis JC136

Class: Protein modification. Proteins placed by automatic annotation (unreviewed entries).

Member: phosphatidylglycerol--prolipoprotein diacylglyceryl transferase (EC 2.5.1.145). Genes: lgt (SAMN05444145_102152, A0A1H3ZBD2)
  L-cysteinyl-[prolipoprotein] + a 1,2-diacyl-sn-glycero-3-phospho-(1'-sn-glycerol) = an S-1,2-diacyl-sn-glyceryl-L-cysteinyl-[prolipoprotein] + sn-glycerol 1-phosphate + H(+) [RHEA:56712]
